One subsystem of Roseitalea-porphyridii (paromita98/RECONSTRUCTION-OF-GENOME-SCALE-METABOLIC-MODEL), a genome-scale metabolic model of Roseitalea porphyridii: 28 reactions and 1 gene.

1. Succinyl-CoA:acetyl-CoA C-acyltransferase, EC 2.3.1.9, 2.3.1.16
   CoA + 3-Oxoadipyl-CoA -> Acetyl-CoA + Succinyl-CoA  (cytosol)

2. acetyl-CoA:propanoyl-CoA 2-C-acetyltransferase, EC 2.3.1.9, 2.3.1.16
   Acetyl-CoA + Propionyl-CoA <-> CoA + 2-Methylacetoacetyl-CoA  (cytosol)

3. (2S,3S)-3-hydroxy-2-methylbutanoyl-CoA:NAD+ oxidoreductase, EC 1.1.1.178
   NAD + 2-methyl-3-hydroxy-butyryl-CoA <-> H+ + NADH + 2-Methylacetoacetyl-CoA  (cytosol)
   Genes: NZ_CP036532_1_906155_906739

4. 3-hydroxy-2-methylbutyryl-CoA-dehydrogenase, EC 1.1.1.178
   NAD + 3-Hydroxy-2-methyl-butyryl-CoA <-> 2 H+ + NADH + 2-Methylacetoacetyl-CoA  (cytosol)
   Genes: NZ_CP036532_1_906155_906739

5. Acetyl-CoA:propanoate CoA-transferase, EC 2.8.3.1
   Acetyl-CoA + Propionate <-> Acetate + Propionyl-CoA  (cytosol)

6. rxn03798, EC 2.8.3.1
   Acetate + Lactoyl-CoA <-> H+ + L-Lactate + Acetyl-CoA  (cytosol)

7. butanoyl-CoA:acetyl-CoA C-butanoyltransferase, EC 2.3.1.9, 2.3.1.16
   Acetyl-CoA + Butyryl-CoA <-> CoA + 3-Oxohexanoyl-CoA  (cytosol)

8. Octanoyl-CoA:acetyl-CoA C-acyltransferase, EC 2.3.1.9, 2.3.1.16
   Acetyl-CoA + Octanoyl-CoA <-> CoA + 3-Oxodecanoyl-CoA  (cytosol)

9. myristoyl-CoA:acetylCoA C-myristoyltransferase, EC 2.3.1.9, 2.3.1.16
   Acetyl-CoA + Myristoyl-CoA <-> CoA + 3-Oxopalmitoyl-CoA  (cytosol)

10. Decanoyl-CoA:acetyl-CoA C-acyltransferase, EC 2.3.1.9, 2.3.1.16
   Acetyl-CoA + Decanoyl-CoA <-> CoA + 3-Oxododecanoyl-CoA  (cytosol)

11. Hexanoyl-CoA:acetyl-CoA C-acyltransferase, EC 2.3.1.9, 2.3.1.16
   Acetyl-CoA + Hexanoyl-CoA <-> CoA + 3-Oxooctanoyl-CoA  (cytosol)

12. rxn03796, EC 2.3.1.9, 2.3.1.16
   CoA + Benzoyl acetyl-CoA <-> H+ + Acetyl-CoA + Benzoyl-CoA  (cytosol)

13. Acyl-CoA:acetyl-CoA C-acyltransferase, EC 2.3.1.9, 2.3.1.16
   Acetyl-CoA + Acyl-CoA <-> CoA + 3-Oxoacyl-CoA  (cytosol)

14. Lauroyl-CoA:acetyl-CoA C-acyltransferase, EC 2.3.1.9, 2.3.1.16
   Acetyl-CoA + Lauroyl-CoA <-> CoA + 3-Oxotetradecanoyl-CoA  (cytosol)

15. rxn07681, EC 2.3.1.9, 2.3.1.16
   Acetyl-CoA + OPC6-CoA <-> CoA + 3-Oxo-OPC8-CoA  (cytosol)

16. rxn07685, EC 2.3.1.9, 2.3.1.16
   Acetyl-CoA + OPC4-CoA <-> CoA + 3-Oxo-OPC6-CoA  (cytosol)

17. rxn07689, EC 2.3.1.9, 2.3.1.16
   Acetyl-CoA + (+)-7-Isojasmonic acid CoA <-> CoA + 3-Oxo-OPC4-CoA  (cytosol)

18. rxn07727, EC 2.3.1.9, 2.3.1.16
   Acetyl-CoA + (4Z,7Z,10Z,13Z,16Z,19Z)-Docosahexaenoyl-CoA <-> CoA + (6Z,9Z,12Z,15Z,18Z,21Z)-3-Oxotetracosahexa-6,9,12,15,18,21-enoyl-CoA  (cytosol)

19. rxn07743, EC 2.3.1.9, 2.3.1.16
   Acetyl-CoA + (4Z,7Z,10Z,13Z,16Z)-Docosapentaenoyl-CoA <-> CoA + (6Z,9Z,12Z,15Z,18Z)-3-Oxotetracosapenta-6,9,12,15,18-enoyl-CoA  (cytosol)

20. 7-methyl-3-oxo-6-octenoyl-CoA:acetyl-CoA C-acyltransferase, EC 2.3.1.9, 2.3.1.16
   CoA + 7-Methyl-3-oxo-6-octenoyl-CoA <-> Acetyl-CoA + 5-Methylhex-4-enoyl-CoA  (cytosol)

21. 3-methylcrotonyl-CoA:acetyl-CoA C-acyltransferase, EC 2.3.1.9, 2.3.1.16
   CoA + 5-Methyl-3-oxo-4-hexenoyl-CoA <-> H+ + Acetyl-CoA + Dimethylacryloyl-CoA  (cytosol)

22. lactoyl-CoA:propanoate CoA-transferase, EC 2.8.3.1
   Propionate + Lactoyl-CoA <-> H+ + L-Lactate + Propionyl-CoA  (cytosol)

23. (S)-3-Hydroxybutanoyl-CoA hydro-lyase, EC 4.2.1.150
   (S)-3-Hydroxybutyryl-CoA <-> H2O + Crotonyl-CoA  (cytosol)

24. (3R)-3-Hydroxybutanoyl-CoA hydro-lyase, EC 4.2.1.150
   (R)-3-Hydroxybutanoyl-CoA <-> H2O + Crotonyl-CoA  (cytosol)

25. rxn03874, EC 4.2.1.150
   H2O + H+ + Crotonyl-CoA <-> 3-Hydroxybutanoyl-CoA  (cytosol)

26. 2-methyl-branched-chain-acyl-CoA:NAD+ 2-oxidoreductase, EC 1.3.8.5, 1.3.1.52
   H+ + NADH + Tiglyl-CoA -> NAD + 2-Methylbutyryl-CoA  (cytosol)

27. acetyl-CoA C-acyltransferase, putative / 3-ketoacyl-CoA thiolase, putative, EC 2.3.1.9, 2.3.1.16
   CoA + 3alpha,7alpha-Dihydroxy-5beta-24-oxocholestanoyl-CoA -> Propionyl-CoA + Chenodeoxyglycocholoyl-CoA  (cytosol)

28. 3-ketoacyl-CoA thiolase, EC 2.3.1.9, 2.3.1.16
   CoA + 3-Oxostearoyl-CoA -> H+ + Acetyl-CoA + Palmitoyl-CoA  (cytosol)

Subsystem: propanoate fermentation to 2-methylbutanoate